One subsystem of EMBL GEMs Bacillus anthracis str Sterne, a genome-scale metabolic model of Bacillus anthracis str Sterne: 9 reactions and 18 genes.
The model file names no subsystems; reactions are grouped by the subsystem or pathway that their identifiers have in BiGG, VMH, KEGG or MetaCyc, so a group may be only a fragment of its pathway.

1. Alanine racemase, EC 5.1.1.1
   L-Alanine <-> D-Alanine  (cytosol)
   Genes: YP_026523.1 or YP_028195.1

2. L-alanine transaminase, EC 2.6.1.2
   2-Oxoglutarate + L-Alanine <-> L-Glutamate + Pyruvate  (cytosol)
   Genes: YP_028201.1 or YP_028669.1 or YP_028958.1 or YP_031014.1

3. Aspartate transaminase, EC 2.6.1.1
   2-Oxoglutarate + L-Aspartate <-> L-Glutamate + Oxaloacetate  (cytosol)
   Genes: YP_027509.1 or YP_027723.1 or YP_028958.1 or YP_029853.1

4. E L-alanine-alpha-keto acid aminotransferase, EC 2.6.1.12
   L-Alanine + Oxaloacetate <-> L-Aspartate + Pyruvate  (cytosol)
   Genes: YP_028557.1

5. Asparagine synthase (glutamine-hydrolysing), EC 6.3.5.4
   L-Aspartate + ATP + L-Glutamine + H2O -> AMP + L-Asparagine + L-Glutamate + H+ + Diphosphate  (cytosol)
   Genes: YP_027346.2 or YP_027891.1 or YP_028358.1

6. L-asparaginase, EC 3.5.1.38
   L-Asparagine + H2O -> L-Aspartate + Ammonium  (cytosol)
   Genes: YP_027675.1 or YP_029174.1

7. Asparagine synthetase, EC 6.3.1.1
   L-Aspartate + ATP + Ammonium -> AMP + L-Asparagine + H+ + Diphosphate  (cytosol)
   Genes: YP_027939.1

8. L-aspartate oxidase, EC 1.4.3.2
   L-Aspartate + H2O + O2 -> Hydrogen peroxide + Ammonium + Oxaloacetate  (cytosol)
   Genes: YP_030574.1

9. L-aspartase, EC 4.3.1.1
   L-Aspartate -> Fumarate + Ammonium  (cytosol)
   Genes: YP_027933.1

Subsystem: Alanine and Aspartate Metabolism